Organism: Leptotrichia shahii. Proteins placed by automatic annotation (unreviewed entries).

Sub-pathway: D-glycero-alpha-D-manno-heptose 7-phosphate and D-glycero-beta-D-manno-heptose 7-phosphate from sedoheptulose 7-phosphate
Step 1 of 1: D-sedoheptulose-7-phosphate isomerase (EC 5.3.1.28). Genes: gmhA (JCM16776_0642, A0A510JM63)
  2 D-sedoheptulose 7-phosphate = D-glycero-alpha-D-manno-heptose 7-phosphate + D-glycero-beta-D-manno-heptose 7-phosphate [RHEA:27489]

Pathway: D-glycero-D-manno-heptose 7-phosphate biosynthesis (carbohydrate biosynthesis) in Leptotrichia shahii.
